Xylan Metabolism in Saccharopolyspora flava DSM 44771
Subsystem of EMBL GEMs Saccharopolyspora flava DSM 44771, a genome-scale metabolic model of Saccharopolyspora flava DSM 44771. It holds 6 reactions and 3 genes.
The model file names no subsystems; reactions are grouped by the subsystem or pathway that their identifiers have in BiGG, VMH, KEGG or MetaCyc, so a group may be only a fragment of its pathway.

1. Alpha-glucuronidase, de-branching xylan (GLCURS1)
   H2O + Xylan (4 backbone units, 1 glcur side chain) ⇌ D-Glucuronate + Xylotetraose  (cytosol)

2. Exo-xylosidase (XYLOS1)
   3 H2O + Xylotetraose ⇌ 4 D-Xylose  (cytosol)
   Genes: WP_093418585.1 or WP_093422313.1

3. Exo-xylosidase (XYLOS2)
   2 H2O + Xylotriose ⇌ 3 D-Xylose  (cytosol)
   Genes: WP_093418585.1 or WP_093422313.1

4. Exo-xylosidase (XYLOS3)
   H2O + Xylobiose ⇌ 2 D-Xylose  (cytosol)
   Genes: WP_093418585.1 or WP_093422313.1

5. Xylanase (endo-acting) (extracellular) (XYL2e)
   H2O + Xylan (12 backbone units, 3 glcur side chain) → Xylan (4 backbone units, 1 glcur side chain) + Xylan (8 backbone units, 2 glcur side chain)  (extracellular space)
   Genes: WP_093422765.1

6. Xylanase (endo-acting) (extracellular) (XYLe)
   H2O + Xylan (8 backbone units, 2 glcur side chain) → 2 Xylan (4 backbone units, 1 glcur side chain)  (extracellular space)
   Genes: WP_093422765.1

Genes: WP_093422765.1, WP_093418585.1, WP_093422313.1